SWI/SNF chromatin remodelers

Organism: Canis familiaris
Source: Reactome R-CFA-9932451

Inferred computationally, by protein orthology, from the curated human pathway; names of forms and residue numbers follow that pathway's proteins.

Parent pathway: ATP-dependent chromatin remodelers
Child pathways:
- Formation of the embryonic stem cell BAF (esBAF) complex
- Formation of the canonical BAF (cBAF) complex
- Formation of neuronal progenitor and neuronal BAF (npBAF and nBAF)
- Formation of the polybromo-BAF (pBAF) complex
- Formation of the non-canonical BAF (ncBAF) complex

References, PMID: 26601204, 25241744, 19279220, 38081975, 29374058, 12419247, 30343899, 19279218, 32001526, 33053319, 35477757, 37031881, 17640523, 32303701, 39511190, 36496390, 23644491, 32958894, 30397315

Genes (sub-pathways included) (27): ACTG1, ACTL6A, ARID1A, ARID1B, BCL11A, BCL11B, BCL7A, BCL7C, BICRA, BICRAL, BRD7, BRD9, DPF1, DPF2, DPF3, DYNLT2, PBRM1, SMARCA2, SMARCA4, SMARCB1, SMARCC1, SMARCC2, SMARCD2, SMARCD3, SMARCE1, SS18, SS18L1